2-oxoglutarate decarboxylation to succinyl-CoA in Fragilariopsis cylindrus
Subsystem of 16bestgem Fragilariopsis cylindrus, a genome-scale metabolic model of Fragilariopsis cylindrus. It holds 3 reactions and 9 genes.

1. putative 2-oxoglutarate dehydrogenase E2 subunit (2OXOGLUTDECARB-RXN)
   H+ + 2-oxoglutarate + a [2-oxoglutarate dehydrogenase E2 protein] N6-lipoyl-L-lysine => a [2-oxoglutarate dehydrogenase E2 protein] N6-S-succinyldihydrolipoyl-L-lysine + CO2  (cytosol)
   Genes: (FRACYDRAFT_271375) or (FRACYDRAFT_232580) or (FRACYDRAFT_291469 and FRACYDRAFT_267764) or (FRACYDRAFT_269253)

2. putative 2-oxoglutarate dehydrogenase E2 subunit (RXN0-1147)
   CoA + a [2-oxoglutarate dehydrogenase E2 protein] N6-S-succinyldihydrolipoyl-L-lysine => succinyl-CoA + a [2-oxoglutarate dehydrogenase E2 protein] N6-dihydrolipoyl-L-lysine  (cytosol)
   Genes: (FRACYDRAFT_269253) or (FRACYDRAFT_236769) or (FRACYDRAFT_244134 and FRACYDRAFT_254302)

3. dihydrolipoyl dehydrogenase (RXN-7716)
   a [2-oxoglutarate dehydrogenase E2 protein] N6-dihydrolipoyl-L-lysine + NAD+ => a [2-oxoglutarate dehydrogenase E2 protein] N6-lipoyl-L-lysine + NADH + H+  (cytosol)
   Genes: (FRACYDRAFT_186500) or (FRACYDRAFT_271375)